Vancomycin resistance - Aquiluna borgnonia
KEGG pathway aqg01502
Organism: Aquiluna borgnonia (Prokaryotes > Bacteria > Actinomycetota > Aquiluna)
Projected from a reference pathway through KEGG orthologs, so not all of it need apply to this organism.
Class: Human Diseases > Drug resistance: antimicrobial

[Genes]
  HRU87_05080: D-alanine--D-alanine ligase [K01921; EC 6.3.2.4]
  HRU87_07060: D-alanine--D-alanine ligase [K01921; EC 6.3.2.4]
  alr (HRU87_00920): alanine racemase [K01775; EC 5.1.1.1]
  HRU87_04205: UDP-N-acetylmuramoyl-tripeptide--D-alanyl-D-alanine ligase [K01929; EC 6.3.2.10]
  HRU87_04200: phospho-N-acetylmuramoyl-pentapeptide-transferase [K01000; EC 2.7.8.13]
  murG (HRU87_04185): undecaprenyldiphospho-muramoylpentapeptide beta-N-acetylglucosaminyltransferase [K02563; EC 2.4.1.227]
  HRU87_06735: M15 family metallopeptidase [K07260; EC 3.4.17.14]
